Nitrate reduction (assimilation) in Shewanella baltica OS155

Class: Nitrogen metabolism. Proteins placed by automatic annotation (unreviewed entries).

Member: nitrite reductase (cytochrome; ammonia-forming) (EC 1.7.2.2). Genes: nrfA (Sbal_0794, A3D0Q6)
  6 Fe(III)-[cytochrome c] + NH4(+) + 2 H2O = 6 Fe(II)-[cytochrome c] + nitrite + 8 H(+) [RHEA:13089]
